Organism: Streptomyces corynorhini. Proteins placed by automatic annotation (unreviewed entries).

Member: apolipoprotein N-acyltransferase (EC 2.3.1.269). Genes: lnt (DVH02_32240, A0A370ASP6), lnt (DVH02_27075, A0A370B0J1)
  N-terminal S-1,2-diacyl-sn-glyceryl-L-cysteinyl-[lipoprotein] + a glycerophospholipid = N-acyl-S-1,2-diacyl-sn-glyceryl-L-cysteinyl-[lipoprotein] + a 2-acyl-sn-glycero-3-phospholipid + H(+) [RHEA:48228]

Pathway: lipoprotein biosynthesis (N-acyl transfer) (protein modification) in Streptomyces corynorhini.
